# Lipid metabolism > lipid trafficking > endoplasmic reticulum-plasma membrane lipid transfer

Organism: Lolium perenne
Source: MapMan bin assignment (PLAZA 5.0)

Lipid metabolism > lipid trafficking > endoplasmic reticulum-plasma membrane lipid transfer > endoplasmic reticulum-plasma membrane tethering protein (SYTa/b/c) (3):
V3.Lp_chr5_0G17634 V3.Lp_chr6_0G4120 V3.Lp_chr7_0.1G11036

Identifier: 5.8.1
Parent bin: Lipid metabolism > lipid trafficking
Child terms with annotated genes: Lipid metabolism > lipid trafficking > endoplasmic reticulum-plasma membrane lipid transfer > endoplasmic reticulum-plasma membrane tethering protein (SYTa/b/c) (3)
